MapMan bin: Enzyme classification > EC_1 oxidoreductases > EC_1.1 oxidoreductase acting on CH-OH group of donor
Species: Davidia involucrata
Database: MapMan bin assignment (PLAZA 5.0)
Identifier: 50.1.1
Parent bin: Enzyme classification > EC_1 oxidoreductases

Genes assigned to this bin (106):
- Dinv01619
- Dinv01620
- Dinv03308
- Dinv03309
- Dinv04714
- Dinv04716
- Dinv05237
- Dinv05371
- Dinv05372
- Dinv05461
- Dinv06392
- Dinv06393
- Dinv06567
- Dinv07016
- Dinv07303
- Dinv07305
- Dinv08649
- Dinv10793
- Dinv10973
- Dinv12393
- Dinv13673
- Dinv13674
- Dinv13707
- Dinv13752
- Dinv15090
- Dinv16250
- Dinv16842
- Dinv18324
- Dinv19073
- Dinv20487
- Dinv20488
- Dinv20489
- Dinv20490
- Dinv20552
- Dinv20553
- Dinv20554
- Dinv20862
- Dinv21541
- Dinv21542
- Dinv21569
- Dinv22039
- Dinv22075
- Dinv23237
- Dinv24287
- Dinv25041
- Dinv25085
- Dinv25761
- Dinv26869
- Dinv27012
- Dinv27013
- Dinv27155
- Dinv27157
- Dinv27158
- Dinv27160
- Dinv27162
- Dinv27939
- Dinv27941
- Dinv28161
- Dinv28235
- Dinv31121
- Dinv31122
- Dinv31881
- Dinv31882
- Dinv32444
- Dinv32445
- Dinv33213
- Dinv33406
- Dinv33469
- Dinv34292
- Dinv34293
- Dinv34294
- Dinv34296
- Dinv35467
- Dinv35468
- Dinv35469
- Dinv35475
- Dinv35479
- Dinv35480
- Dinv35482
- Dinv35483
- Dinv35557
- Dinv35559
- Dinv35564
- Dinv36694
- Dinv36961
- Dinv37133
- Dinv37137
- Dinv37138
- Dinv37139
- Dinv37140
- Dinv37141
- Dinv37142
- Dinv37143
- Dinv37297
- Dinv37966
- Dinv38878
- Dinv38974
- Dinv38975
- Dinv38976
- Dinv38977
- Dinv40224
- Dinv43027
- Dinv43071
- Dinv43779
- Dinv43780
- Dinv44578
